MapMan bin: Protein homeostasis > proteolysis > metallopeptidase activities > M3-class metalloprotease
Species: Lupinus albus
Database: MapMan bin assignment (PLAZA 5.0)
Identifier: 19.4.5.1
Parent bin: Protein homeostasis > proteolysis > metallopeptidase activities

Genes assigned to this bin (4):
Lalb_Chr05g0216211, Lalb_Chr09g0325801, Lalb_Chr11g0075661, Lalb_Chr18g0048781
